Organism: Zea mays
Source: MapMan bin assignment (MapMan store resource 537)

Genes assigned to this bin (1):
- LOC103640950 (condensin-2 complex subunit D3)

MapMan bin: Cell division > cell cycle organisation > chromatin condensation > condensin I/II complex > condensin-II-specific components > component CAP-D2B
Identifier: 13.2.2.1.4.1
Parent bin: Cell division > cell cycle organisation > chromatin condensation > condensin I/II complex > condensin-II-specific components
